Pathway: Non-homologous end-joining - Oryza brachyantha (malo sina)
KEGG pathway obr03450
Organism: Oryza brachyantha (malo sina) (Eukaryotes > Plants > Monocots > Grass family)
Projected from a reference pathway through KEGG orthologs, so not all of it need apply to this organism.
Class: Genetic Information Processing > Replication and repair

[Genes]
* 102701278: ATP-dependent DNA helicase 2 subunit KU70 [K10884]
* 102722199: ATP-dependent DNA helicase 2 subunit KU80 [K10885]
* 102704895: DNA polymerase lambda [K03512; EC 2.7.7.7, 4.2.99.-]
* 102708334: putative DNA ligase 4 [K10777; EC 6.5.1.1]
* 102712066: DNA repair protein XRCC4 [K10886]
* 102714261: DNA repair protein RAD50 isoform X1 [K10866; EC 3.6.-.-]
* 102722851: double-strand break repair protein MRE11 isoform X1 [K10865]
* 102712194: double-strand break repair protein MRE11-like [K10865]
* 102721539: flap endonuclease 1-B isoform X1 [K04799; EC 3.1.-.-]
* 102714742: flap endonuclease 1-A [K04799; EC 3.1.-.-]
